MapMan bin: External stimuli response > drought > stomatal closure signalling > histone methylase (CAU1/PRMT5)
Species: Physcomitrium patens
Database: MapMan bin assignment (MapMan store resource 542)
Identifier: 26.5.1.1
Parent bin: External stimuli response > drought > stomatal closure signalling

Genes assigned to this bin (3):
- pp3c17_13030v3.1
- pp3c17_13031v3.1
- pp3c1_39750v3.1
